FAD biosynthesis in Gillisia limnaea DSM 15749

Class: Cofactor biosynthesis. Proteins placed by automatic annotation (unreviewed entries).

Sub-pathway: FAD from FMN
Step 1 of 1: FAD synthase (EC 2.7.7.2); riboflavin kinase (EC 2.7.1.26). Genes: Gilli_2359 (H2BWK8)
  FMN + ATP + H(+) = FAD + diphosphate [RHEA:17237]
  riboflavin + ATP = FMN + ADP + H(+) [RHEA:14357]
